Organism: Schizopora paradoxa. Proteins placed by automatic annotation (unreviewed entries).

Sub-pathway: phosphatidylglycerol from CDP-diacylglycerol
Step 1 of 2: CDP-diacylglycerol--glycerol-3-phosphate 1-phosphatidyltransferase (EC 2.7.8.5). Genes: SCHPADRAFT_836877 (A0A0H2R7I6)
  a CDP-1,2-diacyl-sn-glycerol + sn-glycerol 3-phosphate = a 1,2-diacyl-sn-glycero-3-phospho-(1'-sn-glycero-3'-phosphate) + CMP + H(+) [RHEA:12593]

Pathway: phosphatidylglycerol biosynthesis (phospholipid metabolism) in Schizopora paradoxa.
